Organism: Oryza sativa Japonica Group
Source: MapMan bin assignment (MapMan store resource 541)

Cystathionine gamma-synthase (5):
LOC4348561, LOC4332956, LOC107276273, LOC4348560, LOC_Os06g13450

Cystathionine beta-lyase (1):
- LOC4340283 (cystathionine beta-lyase, chloroplastic)

MapMan bin: Amino acid metabolism > aspartate group amino acid biosynthesis > aspartate-derived amino acids > methionine > transsulfuration pathway
Identifier: 4.2.2.6.1
Parent bin: Amino acid metabolism > aspartate group amino acid biosynthesis > aspartate-derived amino acids > methionine
Child terms with annotated genes: Amino acid metabolism > aspartate group amino acid biosynthesis > aspartate-derived amino acids > methionine > transsulfuration pathway > cystathionine gamma-synthase (5); Amino acid metabolism > aspartate group amino acid biosynthesis > aspartate-derived amino acids > methionine > transsulfuration pathway > cystathionine beta-lyase (1)
